Galactose metabolism in Photobacterium phosphoreum
Subsystem of Photobacterium_phosphoreum_S19_bc15_testmultiplegenomes (TheMEMOLab/SalmonMicrobialGenomeAtlas_SMGA), a genome-scale metabolic model of Photobacterium phosphoreum. It holds 6 reactions and 8 genes.

1. Galactokinase
   ATP + D-Galactose => ADP + D-galactopyranose 1-phosphate + proton  (cytosol)
   Genes: Photobacterium_phosphoreum_S19_bc15__testmultiplegenomes.RAST.CDS.1608

2. Galactose-1-Phosphate Uridylyltransferase, EC 2.7.7.10, 2.7.7.64
   D-galactopyranose 1-phosphate + proton + UTP <=> Diphosphate + UDP-D-galactose(2-)  (cytosol)
   Genes: Photobacterium_phosphoreum_S19_bc15__testmultiplegenomes.RAST.CDS.1607

3. UDPglucose 4-Epimerase, EC 5.1.3.2
   UDPglucose <=> UDP-D-galactose(2-)  (cytosol)
   Genes: Photobacterium_phosphoreum_S19_bc15__testmultiplegenomes.RAST.CDS.4123 or Photobacterium_phosphoreum_S19_bc15__testmultiplegenomes.RAST.CDS.1134

4. UDPglucose-Hexose-1-Phosphate Uridylyltransferase, EC 2.7.7.12
   D-galactopyranose 1-phosphate + UDPglucose <=> D-Glucose 1-phosphate + UDP-D-galactose(2-)  (cytosol)
   Genes: Photobacterium_phosphoreum_S19_bc15__testmultiplegenomes.RAST.CDS.1607

5. UTP-Glucose-1-Phosphate Uridylyltransferase
   D-Glucose 1-phosphate + proton + UTP <=> Diphosphate + UDPglucose  (cytosol)
   Genes: Photobacterium_phosphoreum_S19_bc15__testmultiplegenomes.RAST.CDS.637

6. Tagatose-bisphosphate aldolase, EC 4.1.2.40
   D-Tagatose 1,6-biphosphate <=> Dihydroxyacetone phosphate + Glyceraldehyde 3-phosphate  (cytosol)
   Genes: Photobacterium_phosphoreum_S19_bc15__testmultiplegenomes.RAST.CDS.3595 or (Photobacterium_phosphoreum_S19_bc15__testmultiplegenomes.RAST.CDS.3414 or Photobacterium_phosphoreum_S19_bc15__testmultiplegenomes.RAST.CDS.3413)